# Glyoxylate and dicarboxylate metabolism - Rickettsia typhi B9991CWPP
KEGG pathway rtb00630
Organism: Rickettsia typhi B9991CWPP (Prokaryotes > Bacteria > Alphaproteobacteria > Rickettsia)
The steps and any description are KEGG's general ones. This genome's genes are matched to them by orthology.
Class: Metabolism > Carbohydrate metabolism

Glyoxylate cycle (module M00012, partly present):
1) Acetyl-CoA + Oxaloacetate <=> Citrate. Citrate + CoA <=> Acetyl-CoA + H2O + Oxaloacetate (R00351, EC 2.3.3.1). Catalysed by citrate synthase: gltA (RTB9991CWPP_03995).
2) Citrate <=> cis-Aconitate. Citrate <=> cis-Aconitate + H2O (R01325, EC 4.2.1.3). Catalysed by aconitate hydratase: RTB9991CWPP_03780.
3) cis-Aconitate <=> Isocitrate. Isocitrate <=> cis-Aconitate + H2O (R01900, EC 4.2.1.3). Catalysed by aconitate hydratase: RTB9991CWPP_03780.
4) Isocitrate => Glyoxylate. Reaction R00479. No gene is listed for this step.
5) Acetyl-CoA + Glyoxylate => (S)-Malate. Reaction R00472 or R00473 then R10612. No gene is listed for this step.
6) (S)-Malate <=> Oxaloacetate. (S)-Malate + NAD+ <=> Oxaloacetate + NADH + H+ (R00342, EC 1.1.1.37). Catalysed by malate dehydrogenase: RTB9991CWPP_01795.

Further reactions:
- Acetyl-CoA => Acetoacetyl-CoA. 2 Acetyl-CoA <=> CoA + Acetoacetyl-CoA (R00238, EC 2.3.1.9). Catalysed by acetyl-CoA C-acetyltransferase: RTB9991CWPP_03470.
- Acetoacetyl-CoA => (R)-3-Hydroxybutanoyl-CoA. (R)-3-Hydroxybutanoyl-CoA + NADP+ <=> Acetoacetyl-CoA + NADPH + H+ (R01977, EC 1.1.1.36). Catalysed by acetoacetyl-CoA reductase: RTB9991CWPP_00465.
- Propanoyl-CoA => (S)-Methylmalonyl-CoA. ATP + Propanoyl-CoA + HCO3- <=> ADP + Orthophosphate + (S)-Methylmalonyl-CoA (R01859, EC 6.4.1.3). Catalysed by propionyl-CoA carboxylase alpha subunit: RTB9991CWPP_02930; propionyl-CoA carboxylase beta subunit: RTB9991CWPP_02935.
- Glycine => L-Serine. 5,10-Methylenetetrahydrofolate + Glycine + H2O <=> Tetrahydrofolate + L-Serine (R00945, EC 2.1.2.1). Catalysed by glycine hydroxymethyltransferase: glyA (RTB9991CWPP_03500).
- Glycine => Ammonia. Glycine + Tetrahydrofolate + NAD+ <=> 5,10-Methylenetetrahydrofolate + Ammonia + CO2 + NADH + H+ (R01221, EC 1.4.1.27). Catalysed by dihydrolipoyl dehydrogenase: RTB9991CWPP_03810, RTB9991CWPP_02205.
- L-Glutamate => L-Glutamine. ATP + L-Glutamate + Ammonia <=> ADP + Orthophosphate + L-Glutamine (R00253, EC 6.3.1.2). Catalysed by glutamine synthetase: RTB9991CWPP_02355.
